L-methionine biosynthesis via de novo pathway in Thiobacillus denitrificans

Class: Amino-acid biosynthesis. Proteins placed by automatic annotation (unreviewed entries).

Sub-pathway: L-homoserine from L-aspartate
Step 1 of 3: aspartate kinase (EC 2.7.2.4). Genes: ABW22_13230 (A0A119CUX1)
  L-aspartate + ATP = 4-phospho-L-aspartate + ADP [RHEA:23776]
Step 2 of 3: aspartate-semialdehyde dehydrogenase (EC 1.2.1.11). Genes: asd (ABW22_01755, A0A125BDQ9)
  L-aspartate 4-semialdehyde + phosphate + NADP(+) = 4-phospho-L-aspartate + NADPH + H(+) [RHEA:24284]

Sub-pathway: O-succinyl-L-homoserine from L-homoserine
Step 1 of 1: homoserine O-succinyltransferase (EC 2.3.1.46). Genes: metAS (ABW22_06065, A0A106BQX0)
  L-homoserine + succinyl-CoA = O-succinyl-L-homoserine + CoA [RHEA:22008]

Sub-pathway: L-homocysteine from O-succinyl-L-homoserine
Step 1 of 1. Genes: metZ (ABW22_01680, A0A106BVW1)
  O-succinyl-L-homoserine + hydrogen sulfide = L-homocysteine + succinate [RHEA:27826]

Sub-pathway: L-methionine from L-homocysteine (MetE route)
Step 1 of 1: 5-methyltetrahydropteroyltriglutamate--homocysteine S-methyltransferase (EC 2.1.1.14). Genes: metE (ABW22_06685, A0A106BRK5)
  5-methyltetrahydropteroyltri-L-glutamate + L-homocysteine = tetrahydropteroyltri-L-glutamate + L-methionine [RHEA:21196]

Sub-pathway: L-methionine from L-homocysteine (MetH route)
Step 1 of 1: methionine synthase (EC 2.1.1.13). Genes: ABW22_05715 (A0A106BQS3)
  (6S)-5-methyl-5,6,7,8-tetrahydrofolate + L-homocysteine = (6S)-5,6,7,8-tetrahydrofolate + L-methionine [RHEA:11172]

Not placed at a step:
Other members. Genes: ABW22_09105 (A0A119CW63)
